AGORA2 Bacteroides coprocola M16 DSM 17136: Transport, periplasmatic (part 1 of 3)
Organism: Bacteroides coprocola M16 DSM 17136
528 reactions.

- (S)-propane-1,2-diol [extracellular space] <-> (S)-propane-1,2-diol [periplasm]. (S)-propane-1,2-diol diffusion extracellular to periplasm, no gene assigned.
- (S)-propane-1,2-diol [periplasm] <-> (S)-propane-1,2-diol [cytosol]. S-Propane-1,2-diol facilitated transport, periplasmatic, no gene assigned.
- 1-hydroxy S-ibuprofen-glucuronide [extracellular space] <-> 1-hydroxy S-ibuprofen-glucuronide [periplasm]. 1-hydroxy S-ibuprofen-glucuronide diffusion extracellular to periplasm, no gene assigned.
- 1-hydroxy S-ibuprofen [extracellular space] <-> 1-hydroxy S-ibuprofen [periplasm]. 1-hydroxy S-ibuprofen diffusion extracellular to periplasm, no gene assigned.
- 1-OH-midazolam-glucuronide [extracellular space] <-> 1-OH-midazolam-glucuronide [periplasm]. 1-OH-midazolam-glucuronide diffusion extracellular to periplasm, no gene assigned.
- 1-OH-midazolam [extracellular space] <-> 1-OH-midazolam [periplasm]. 1-OH-midazolam diffusion extracellular to periplasm, no gene assigned.
- 2-hydroxy-atorvastatin-acyl-glucuronide [extracellular space] <-> 2-hydroxy-atorvastatin-acyl-glucuronide [periplasm]. 2-hydroxy-atorvastatin-acyl-glucuronide diffusion extracellular to periplasm, no gene assigned.
- 2-hydroxy-atorvastatin-acid / ortho-hydroxy-atorvastatin acid [extracellular space] <-> 2-hydroxy-atorvastatin-acid / ortho-hydroxy-atorvastatin acid [periplasm]. 2-hydroxy-atorvastatin-acid / ortho-hydroxy-atorvastatin acid diffusion extracellular to periplasm, no gene assigned.
- 2-hydroxy-atorvastatin-lactone-glucuronide [extracellular space] <-> 2-hydroxy-atorvastatin-lactone-glucuronide [periplasm]. 2-hydroxy-atorvastatin-lactone-glucuronide diffusion extracellular to periplasm, no gene assigned.
- 2-hydroxy-atorvastatin-lactone / ortho-hydroxy-atorvastatin lactone [extracellular space] <-> 2-hydroxy-atorvastatin-lactone / ortho-hydroxy-atorvastatin lactone [periplasm]. 2-hydroxy-atorvastatin-lactone / ortho-hydroxy-atorvastatin lactone diffusion extracellular to periplasm, no gene assigned.
- 2-hydroxy S-ibuprofen-glucuronide [extracellular space] <-> 2-hydroxy S-ibuprofen-glucuronide [periplasm]. 2-hydroxy S-ibuprofen-glucuronide diffusion extracellular to periplasm, no gene assigned.
- 2-hydroxy-S-ibuprofen [extracellular space] <-> 2-hydroxy-S-ibuprofen [periplasm]. 2-hydroxy-S-ibuprofen diffusion extracellular to periplasm, no gene assigned.
- 2-Hydroxy Carbamazepine Glucuronide [extracellular space] <-> 2-Hydroxy Carbamazepine Glucuronide [periplasm]. 2-Hydroxy Carbamazepine Glucuronide diffusion extracellular to periplasm, no gene assigned.
- 2-Hydroxycarbamazepine [extracellular space] <-> 2-Hydroxycarbamazepine [periplasm]. 2-Hydroxycarbamazepine diffusion extracellular to periplasm, no gene assigned.
- 2-Hydroxymetronidazole Glucuronide [extracellular space] <-> 2-Hydroxymetronidazole Glucuronide [periplasm]. 2-Hydroxymetronidazole Glucuronide diffusion extracellular to periplasm, no gene assigned.
- 2-Hydroxymetronidazole [extracellular space] <-> 2-Hydroxymetronidazole [periplasm]. 2-Hydroxymetronidazole diffusion extracellular to periplasm, no gene assigned.
- 3-hydroxy S-ibuprofen-glucuronide [extracellular space] <-> 3-hydroxy S-ibuprofen-glucuronide [periplasm]. 3-hydroxy S-ibuprofen-glucuronide diffusion extracellular to periplasm, no gene assigned.
- 3-hydroxy S-ibuprofen [extracellular space] <-> 3-hydroxy S-ibuprofen [periplasm]. 3-hydroxy S-ibuprofen diffusion extracellular to periplasm, no gene assigned.
- 3-methoxy-acetaminophen [extracellular space] <-> 3-methoxy-acetaminophen [periplasm]. 3-methoxy-acetaminophen diffusion extracellular to periplasm, no gene assigned.
- 3-Hydroxy Carbamazepine Glucuronide [extracellular space] <-> 3-Hydroxy Carbamazepine Glucuronide [periplasm]. 3-Hydroxy Carbamazepine Glucuronide diffusion extracellular to periplasm, no gene assigned.
- 3-Hydroxycarbamazepine [extracellular space] <-> 3-Hydroxycarbamazepine [periplasm]. 3-Hydroxycarbamazepine diffusion extracellular to periplasm, no gene assigned.
- 3-Hydroxydesloratadine Glucuronide [extracellular space] <-> 3-Hydroxydesloratadine Glucuronide [periplasm]. 3-Hydroxydesloratadine Glucuronide diffusion extracellular to periplasm, no gene assigned.
- 3-Hydroxydesloratadine [extracellular space] <-> 3-Hydroxydesloratadine [periplasm]. 3-Hydroxydesloratadine diffusion extracellular to periplasm, no gene assigned.
- 3-Hydroxy N-Desethylamiodarone Glucuronide (3-Hydroxy_MDEA_Glc) (M15) [extracellular space] <-> 3-Hydroxy N-Desethylamiodarone Glucuronide (3-Hydroxy_MDEA_Glc) (M15) [periplasm]. 3-Hydroxy N-Desethylamiodarone Glucuronide (3-Hydroxy_MDEA_Glc) (M15) diffusion extracellular to periplasm, no gene assigned.
- 3-Hydroxy N-Desethylamiodarone (3-Hydroxy_MDEA) (M8) [extracellular space] <-> 3-Hydroxy N-Desethylamiodarone (3-Hydroxy_MDEA) (M8) [periplasm]. 3-Hydroxy N-Desethylamiodarone (3-Hydroxy_MDEA) (M8) diffusion extracellular to periplasm, no gene assigned.
- 3-Hydroxymorphinan O-Glucuronide [extracellular space] <-> 3-Hydroxymorphinan O-Glucuronide [periplasm]. 3-Hydroxymorphinan O-Glucuronide diffusion extracellular to periplasm, no gene assigned.
- 3-Hydroxymorphinan [extracellular space] <-> 3-Hydroxymorphinan [periplasm]. 3-Hydroxymorphinan diffusion extracellular to periplasm, no gene assigned.
- 4-Dehydroxytempol 1-O-Glucuronide [extracellular space] <-> 4-Dehydroxytempol 1-O-Glucuronide [periplasm]. 4-Dehydroxytempol 1-O-Glucuronide diffusion extracellular to periplasm, no gene assigned.
- 4-Dehydroxytempol [extracellular space] <-> 4-Dehydroxytempol [periplasm]. 4-Dehydroxytempol diffusion extracellular to periplasm, no gene assigned.
- 4-OH-midazolam-glucuronide [extracellular space] <-> 4-OH-midazolam-glucuronide [periplasm]. 4-OH-midazolam-glucuronide diffusion extracellular to periplasm, no gene assigned.
- 4-OH-midazolam [extracellular space] <-> 4-OH-midazolam [periplasm]. 4-OH-midazolam diffusion extracellular to periplasm, no gene assigned.
- 4-Hydroxydiclofenac Glucuronide [extracellular space] <-> 4-Hydroxydiclofenac Glucuronide [periplasm]. 4-Hydroxydiclofenac Glucuronide diffusion extracellular to periplasm, no gene assigned.
- 4-Hydroxydiclofenac [extracellular space] <-> 4-Hydroxydiclofenac [periplasm]. 4-Hydroxydiclofenac diffusion extracellular to periplasm, no gene assigned.
- 4-Hydroxybenzyl Ketoprofen Glucuronide [extracellular space] <-> 4-Hydroxybenzyl Ketoprofen Glucuronide [periplasm]. 4-Hydroxybenzyl Ketoprofen Glucuronide diffusion extracellular to periplasm, no gene assigned.
- 4-Hydroxybenzyl Ketoprofen [extracellular space] <-> 4-Hydroxybenzyl Ketoprofen [periplasm]. 4-Hydroxybenzyl Ketoprofen diffusion extracellular to periplasm, no gene assigned.
- 4-Hydroxy Levamisole Glucuronide [extracellular space] <-> 4-Hydroxy Levamisole Glucuronide [periplasm]. 4-Hydroxy Levamisole Glucuronide diffusion extracellular to periplasm, no gene assigned.
- 4-Hydroxy Levamisole (M1) [extracellular space] <-> 4-Hydroxy Levamisole (M1) [periplasm]. 4-Hydroxy Levamisole (M1) diffusion extracellular to periplasm, no gene assigned.
- 4-Hydroxymethamphetamine Glucuronide [extracellular space] <-> 4-Hydroxymethamphetamine Glucuronide [periplasm]. 4-Hydroxymethamphetamine Glucuronide diffusion extracellular to periplasm, no gene assigned.
- 4-Hydroxymethamphetamine [extracellular space] <-> 4-Hydroxymethamphetamine [periplasm]. 4-Hydroxymethamphetamine diffusion extracellular to periplasm, no gene assigned.
- 4-Hydroxypropranolol Glucuronide [extracellular space] <-> 4-Hydroxypropranolol Glucuronide [periplasm]. 4-Hydroxypropranolol Glucuronide diffusion extracellular to periplasm, no gene assigned.
- 4-Hydroxypropanolol [extracellular space] <-> 4-Hydroxypropanolol [periplasm]. 4-Hydroxypropanolol diffusion extracellular to periplasm, no gene assigned.
- 4-Hydroxy Triazolam Glucuronide [extracellular space] <-> 4-Hydroxy Triazolam Glucuronide [periplasm]. 4-Hydroxy Triazolam Glucuronide diffusion extracellular to periplasm, no gene assigned.
- 4-Hydroxytriazolam [extracellular space] <-> 4-Hydroxytriazolam [periplasm]. 4-Hydroxytriazolam diffusion extracellular to periplasm, no gene assigned.
- 4-Hydroxyvoriconazole Glucuronide [extracellular space] <-> 4-Hydroxyvoriconazole Glucuronide [periplasm]. 4-Hydroxyvoriconazole Glucuronide diffusion extracellular to periplasm, no gene assigned.
- 4-Hydroxyvoriconazole [extracellular space] <-> 4-Hydroxyvoriconazole [periplasm]. 4-Hydroxyvoriconazole diffusion extracellular to periplasm, no gene assigned.
- 5-hydroxy-fluvastatin-glucuronide [extracellular space] <-> 5-hydroxy-fluvastatin-glucuronide [periplasm]. 5-hydroxy-fluvastatin-glucuronide diffusion extracellular to periplasm, no gene assigned.
- 5-hydroxy-fluvastatin [extracellular space] <-> 5-hydroxy-fluvastatin [periplasm]. 5-hydroxy-fluvastatin diffusion extracellular to periplasm, no gene assigned.
- 5-Hydroxy-Sulfapyridine-O-Glucuronide [extracellular space] <-> 5-Hydroxy-Sulfapyridine-O-Glucuronide [periplasm]. 5-Hydroxy-Sulfapyridine-O-Glucuronide diffusion extracellular to periplasm, no gene assigned.
- 5-Hydroxy-Sulfapyridine [extracellular space] <-> 5-Hydroxy-Sulfapyridine [periplasm]. 5-Hydroxy-Sulfapyridine diffusion extracellular to periplasm, no gene assigned.
- 6-beta-OH-gliclazide-glucuronide [extracellular space] <-> 6-beta-OH-gliclazide-glucuronide [periplasm]. 6-beta-OH-gliclazide-glucuronide diffusion extracellular to periplasm, no gene assigned.
- 6-beta-OH-gliclazide [extracellular space] <-> 6-beta-OH-gliclazide [periplasm]. 6-beta-OH-gliclazide diffusion extracellular to periplasm, no gene assigned.
- 6-hydroxy-fluvastatin-glucuronide [extracellular space] <-> 6-hydroxy-fluvastatin-glucuronide [periplasm]. 6-hydroxy-fluvastatin-glucuronide diffusion extracellular to periplasm, no gene assigned.
- 6-hydroxy-fluvastatin [extracellular space] <-> 6-hydroxy-fluvastatin [periplasm]. 6-hydroxy-fluvastatin diffusion extracellular to periplasm, no gene assigned.
- 7-Aminoclonazepam [extracellular space] <-> 7-Aminoclonazepam [periplasm]. 7-Aminoclonazepam diffusion extracellular to periplasm, no gene assigned.
- 7-Aminoclonazepam [periplasm] <-> 7-Aminoclonazepam [cytosol]. 7-Aminoclonazepam transport, reversible, hypothetical reaction, periplasmatic, no gene assigned.
- 7-beta-OH-gliclazide-glucuronide [extracellular space] <-> 7-beta-OH-gliclazide-glucuronide [periplasm]. 7-beta-OH-gliclazide-glucuronide diffusion extracellular to periplasm, no gene assigned.
- 7-beta-OH-gliclazide [extracellular space] <-> 7-beta-OH-gliclazide [periplasm]. 7-beta-OH-gliclazide diffusion extracellular to periplasm, no gene assigned.
- 7-hydroxy-Efavirenz Glucuronide [extracellular space] <-> 7-hydroxy-Efavirenz Glucuronide [periplasm]. 7-hydroxy-Efavirenz Glucuronide diffusion extracellular to periplasm, no gene assigned.
- 7-hydroxy-Efavirenz [extracellular space] <-> 7-hydroxy-Efavirenz [periplasm]. 7-hydroxy-Efavirenz diffusion extracellular to periplasm, no gene assigned.
- 8,14-Dihydroxyefavirenz Glucuronide [extracellular space] <-> 8,14-Dihydroxyefavirenz Glucuronide [periplasm]. 8,14-Dihydroxyefavirenz Glucuronide diffusion extracellular to periplasm, no gene assigned.
- 8,14-Dihydroxyefavirenz [extracellular space] <-> 8,14-Dihydroxyefavirenz [periplasm]. 8,14-Dihydroxyefavirenz diffusion extracellular to periplasm, no gene assigned.
- 8-hydroxy-Efavirenz Glucuronide [extracellular space] <-> 8-hydroxy-Efavirenz Glucuronide [periplasm]. 8-hydroxy-Efavirenz Glucuronide diffusion extracellular to periplasm, no gene assigned.
- 8-hydroxy-Efavirenz [extracellular space] <-> 8-hydroxy-Efavirenz [periplasm]. 8-hydroxy-Efavirenz diffusion extracellular to periplasm, no gene assigned.
- Acetaminophen glucuronide [extracellular space] <-> Acetaminophen glucuronide [periplasm]. Acetaminophen glucuronide diffusion extracellular to periplasm, no gene assigned.
- Acetaminophen Glucuronide [extracellular space] <-> Acetaminophen Glucuronide [periplasm]. Acetaminophen Glucuronide diffusion extracellular to periplasm, no gene assigned.
- acetaminophen/ paracetamol [extracellular space] <-> acetaminophen/ paracetamol [periplasm]. acetaminophen/ paracetamol diffusion extracellular to periplasm, no gene assigned.
- Acetyl 4-Aminobenzoylglycine Glucuronide [extracellular space] <-> Acetyl 4-Aminobenzoylglycine Glucuronide [periplasm]. Acetyl 4-Aminobenzoylglycine Glucuronide diffusion extracellular to periplasm, no gene assigned.
- Acetyl 4-Aminobenzoylglycine [extracellular space] <-> Acetyl 4-Aminobenzoylglycine [periplasm]. Acetyl 4-Aminobenzoylglycine diffusion extracellular to periplasm, no gene assigned.
- Acetate [extracellular space] <-> Acetate [periplasm]. acetate diffusion extracellular to periplasm, no gene assigned.
- Acetate [periplasm] <-> Acetate [cytosol]. acetate transporter, periplasmatic, no gene assigned.
- Adenosine [extracellular space] <-> Adenosine [periplasm]. Adenosine diffusion extracellular to periplasm, no gene assigned.
- Adenosine [periplasm] + H+ [periplasm] <-> Adenosine [cytosol] + H+ [cytosol]. Adenosine Transport Cnt3, periplasmatic, no gene assigned.
- Adenosylcobalamin [extracellular space] <-> Adenosylcobalamin [periplasm]. Adenosylcobalamin diffusion extracellular to periplasm, no gene assigned.
- Adenosylcobalamin [periplasm] + ATP [cytosol] + H2O [cytosol] -> Adenosylcobalamin [cytosol] + ADP [cytosol] + H+ [cytosol] + phosphate [cytosol]. Adenosylcobalamin transport via ABC system, periplasmatic, no gene assigned.
- 4-Hydroxyalprazolam Glucuronide [extracellular space] <-> 4-Hydroxyalprazolam Glucuronide [periplasm]. 4-Hydroxyalprazolam Glucuronide diffusion extracellular to periplasm, no gene assigned.
- 4-Hydroxyalprazolam [extracellular space] <-> 4-Hydroxyalprazolam [periplasm]. 4-Hydroxyalprazolam diffusion extracellular to periplasm, no gene assigned.
- Alpha-Hydroxyalprazolam Glucuronide [extracellular space] <-> Alpha-Hydroxyalprazolam Glucuronide [periplasm]. Alpha-Hydroxyalprazolam Glucuronide diffusion extracellular to periplasm, no gene assigned.
- Alpha-Hydroxyalprazolam [extracellular space] <-> Alpha-Hydroxyalprazolam [periplasm]. Alpha-Hydroxyalprazolam diffusion extracellular to periplasm, no gene assigned.
- Desmethylalfentanil Glucuronide (AM14 Glucuronide) [extracellular space] <-> Desmethylalfentanil Glucuronide (AM14 Glucuronide) [periplasm]. Desmethylalfentanil Glucuronide (AM14 Glucuronide) diffusion extracellular to periplasm, no gene assigned.
- Desmethylalfentanil (AM14) [extracellular space] <-> Desmethylalfentanil (AM14) [periplasm]. Desmethylalfentanil (AM14) diffusion extracellular to periplasm, no gene assigned.
- AM1c (cyclosporine) [extracellular space] <-> AM1c (cyclosporine) [periplasm]. AM1c (cyclosporine) diffusion extracellular to periplasm, no gene assigned.
- AM1c-glucuronide (cyclosporine) [extracellular space] <-> AM1c-glucuronide (cyclosporine) [periplasm]. AM1c-glucuronide (cyclosporine) diffusion extracellular to periplasm, no gene assigned.
- N-(4-Hydroxyphenyl)Propanamide Glucuronide (AM5 Glucuronide) [extracellular space] <-> N-(4-Hydroxyphenyl)Propanamide Glucuronide (AM5 Glucuronide) [periplasm]. N-(4-Hydroxyphenyl)Propanamide Glucuronide (AM5 Glucuronide) diffusion extracellular to periplasm, no gene assigned.
- N-(4-Hydroxyphenyl)Propanamide (AM5) [extracellular space] <-> N-(4-Hydroxyphenyl)Propanamide (AM5) [periplasm]. N-(4-Hydroxyphenyl)Propanamide (AM5) diffusion extracellular to periplasm, no gene assigned.
- Desmethylnoralfentanil Glucuronide (AM6 Glucuronide) [extracellular space] <-> Desmethylnoralfentanil Glucuronide (AM6 Glucuronide) [periplasm]. Desmethylnoralfentanil Glucuronide (AM6 Glucuronide) diffusion extracellular to periplasm, no gene assigned.
- Desmethylnoralfentanil (AM6) [extracellular space] <-> Desmethylnoralfentanil (AM6) [periplasm]. Desmethylnoralfentanil (AM6) diffusion extracellular to periplasm, no gene assigned.
- Carboxylamiodarone Glucuronide (M19) [extracellular space] <-> Carboxylamiodarone Glucuronide (M19) [periplasm]. Carboxylamiodarone Glucuronide (M19) diffusion extracellular to periplasm, no gene assigned.
- Carboxylamiodarone (M12) [extracellular space] <-> Carboxylamiodarone (M12) [periplasm]. Carboxylamiodarone (M12) diffusion extracellular to periplasm, no gene assigned.
- Amiodarone Glucuronide (M16) [extracellular space] <-> Amiodarone Glucuronide (M16) [periplasm]. Amiodarone Glucuronide (M16) diffusion extracellular to periplasm, no gene assigned.
- Amiodarone [extracellular space] <-> Amiodarone [periplasm]. Amiodarone diffusion extracellular to periplasm, no gene assigned.
- Amantadine M6 Glucuronide [extracellular space] <-> Amantadine M6 Glucuronide [periplasm]. Amantadine M6 Glucuronide diffusion extracellular to periplasm, no gene assigned.
- Oxidation Product Of M3 M6 [extracellular space] <-> Oxidation Product Of M3 M6 [periplasm]. Oxidation Product Of M3 M6 diffusion extracellular to periplasm, no gene assigned.
- 4-Aminobenzoylglycine Glucuronide [extracellular space] <-> 4-Aminobenzoylglycine Glucuronide [periplasm]. 4-Aminobenzoylglycine Glucuronide diffusion extracellular to periplasm, no gene assigned.
- 4-Aminobenzoylglycine [extracellular space] <-> 4-Aminobenzoylglycine [periplasm]. 4-Aminobenzoylglycine diffusion extracellular to periplasm, no gene assigned.
- 7-Amino Nitrozepam [extracellular space] <-> 7-Amino Nitrozepam [periplasm]. 7-Amino Nitrozepam diffusion extracellular to periplasm, no gene assigned.
- 7-Amino Nitrozepam [periplasm] <-> 7-Amino Nitrozepam [cytosol]. 7-Amino Nitrozepam transport, reversible, hypothetical reaction, periplasmatic, no gene assigned.
- Arabinotriose [extracellular space] <-> Arabinotriose [periplasm]. Arabinotriose diffusion extracellular to periplasm, no gene assigned.
- L-arabinose [extracellular space] <-> L-arabinose [periplasm]. L-arabinose diffusion extracellular to periplasm, no gene assigned.
- atorvastatin-acid [extracellular space] <-> atorvastatin-acid [periplasm]. atorvastatin-acid diffusion extracellular to periplasm, no gene assigned.
- atorvastatin-acyl-glucuronide / G2 [extracellular space] <-> atorvastatin-acyl-glucuronide / G2 [periplasm]. atorvastatin-acyl-glucuronide / G2 diffusion extracellular to periplasm, no gene assigned.
- atorvastatin-ether-glucuronide -G1 [extracellular space] <-> atorvastatin-ether-glucuronide -G1 [periplasm]. atorvastatin-ether-glucuronide -G1 diffusion extracellular to periplasm, no gene assigned.
- atorvastatin-lactone-ether-glucuronide / G3 [extracellular space] <-> atorvastatin-lactone-ether-glucuronide / G3 [periplasm]. atorvastatin-lactone-ether-glucuronide / G3 diffusion extracellular to periplasm, no gene assigned.
- atorvastatin-lactone [extracellular space] <-> atorvastatin-lactone [periplasm]. atorvastatin-lactone diffusion extracellular to periplasm, no gene assigned.
- Bis-(P-Hydroxy-Phenyl)-Pyridyl-2-Methane Glucuronide [extracellular space] <-> Bis-(P-Hydroxy-Phenyl)-Pyridyl-2-Methane Glucuronide [periplasm]. Bis-(P-Hydroxy-Phenyl)-Pyridyl-2-Methane Glucuronide diffusion extracellular to periplasm, no gene assigned.
- (Bis-(P-Hydroxyphenyl)-Pyridyl-2-Methane [extracellular space] <-> (Bis-(P-Hydroxyphenyl)-Pyridyl-2-Methane [periplasm]. (Bis-(P-Hydroxyphenyl)-Pyridyl-2-Methane diffusion extracellular to periplasm, no gene assigned.
- BILR 355 [extracellular space] <-> BILR 355 [periplasm]. BILR 355 diffusion extracellular to periplasm, no gene assigned.
- BILR M10 [extracellular space] <-> BILR M10 [periplasm]. BILR M10 diffusion extracellular to periplasm, no gene assigned.
- BILR M12 [extracellular space] <-> BILR M12 [periplasm]. BILR M12 diffusion extracellular to periplasm, no gene assigned.
- BILR M14 [extracellular space] <-> BILR M14 [periplasm]. BILR M14 diffusion extracellular to periplasm, no gene assigned.
- BILR M15 [extracellular space] <-> BILR M15 [periplasm]. BILR M15 diffusion extracellular to periplasm, no gene assigned.
- BILR M16 [extracellular space] <-> BILR M16 [periplasm]. BILR M16 diffusion extracellular to periplasm, no gene assigned.
- BILR M7 [extracellular space] <-> BILR M7 [periplasm]. BILR M7 diffusion extracellular to periplasm, no gene assigned.
- Brivudine [extracellular space] <-> Brivudine [periplasm]. Brivudine diffusion extracellular to periplasm, no gene assigned.
- Brivudine [periplasm] + H+ [periplasm] -> Brivudine [cytosol] + H+ [cytosol]. Brivudine transport in via proton symport, periplasmatic, no gene assigned.
- Bosentan Glucuronide [extracellular space] <-> Bosentan Glucuronide [periplasm]. Bosentan Glucuronide diffusion extracellular to periplasm, no gene assigned.
- Bosentan [extracellular space] <-> Bosentan [periplasm]. Bosentan diffusion extracellular to periplasm, no gene assigned.
- (E)-5-(2-Bromovinyl)Uracil [cytosol] -> (E)-5-(2-Bromovinyl)Uracil [periplasm]. (E)-5-(2-Bromovinyl)Uracil export, periplasmatic, no gene assigned.
- (E)-5-(2-Bromovinyl)Uracil [extracellular space] <-> (E)-5-(2-Bromovinyl)Uracil [periplasm]. (E)-5-(2-Bromovinyl)Uracil diffusion extracellular to periplasm, no gene assigned.
- Benzoic Acid Glucuronide [extracellular space] <-> Benzoic Acid Glucuronide [periplasm]. Benzoic Acid Glucuronide diffusion extracellular to periplasm, no gene assigned.
- benzoate [extracellular space] <-> benzoate [periplasm]. benzoate diffusion extracellular to periplasm, no gene assigned.
- chenodeoxycholate [extracellular space] <-> chenodeoxycholate [periplasm]. chenodeoxycholate diffusion extracellular to periplasm, no gene assigned.
- calcium(2+) [extracellular space] <-> calcium(2+) [periplasm]. calcium(2+) diffusion extracellular to periplasm (EC 3.6.3.8), no gene assigned.
- ATP [cytosol] + calcium(2+) [periplasm] + H2O [cytosol] -> ADP [cytosol] + calcium(2+) [cytosol] + H+ [cytosol] + phosphate [cytosol]. calcium transport via ABC system, periplasmatic (EC 3.6.3, 3.6.3.8), no gene assigned.
- S-carboxy ibuprofen glucuronide [extracellular space] <-> S-carboxy ibuprofen glucuronide [periplasm]. S-carboxy ibuprofen glucuronide diffusion extracellular to periplasm, no gene assigned.
- S-carboxy ibuprofen [extracellular space] <-> S-carboxy ibuprofen [periplasm]. S-carboxy ibuprofen diffusion extracellular to periplasm, no gene assigned.
- Cob(I)alamin [extracellular space] <-> Cob(I)alamin [periplasm]. Cob(I)alamin diffusion extracellular to periplasm, no gene assigned.
- ATP [cytosol] + Cob(I)alamin [periplasm] + H2O [cytosol] -> ADP [cytosol] + Cob(I)alamin [cytosol] + H+ [cytosol] + phosphate [cytosol]. Cob(1)alamin transport via ABC system, periplasmatic (EC 3.6.3.33), no gene assigned.
- Cob(II)alamin [extracellular space] <-> Cob(II)alamin [periplasm]. Cob(II)alamin diffusion extracellular to periplasm, no gene assigned.
- ATP [cytosol] + Cob(II)alamin [periplasm] + H2O [cytosol] -> ADP [cytosol] + Cob(II)alamin [cytosol] + H+ [cytosol] + phosphate [cytosol]. Cob(II)alamin transport via ABC system, periplasmatic, no gene assigned.
- Carbamazepine Glucuronide [extracellular space] <-> Carbamazepine Glucuronide [periplasm]. Carbamazepine Glucuronide diffusion extracellular to periplasm, no gene assigned.
- Carbamazepine [extracellular space] <-> Carbamazepine [periplasm]. Carbamazepine diffusion extracellular to periplasm, no gene assigned.
- ATP [cytosol] + Cadmium [cytosol] + H2O [cytosol] -> ADP [cytosol] + Cadmium [periplasm] + H+ [cytosol] + phosphate [cytosol]. cadmium transport out via ABC system, periplasmatic, no gene assigned.
- Cadmium [cytosol] + H+ [periplasm] + potassium [periplasm] <-> Cadmium [periplasm] + H+ [cytosol] + potassium [cytosol]. cadmium transport out via antiport, reversible, periplasmatic, no gene assigned.
- Cadmium [extracellular space] <-> Cadmium [periplasm]. Cadmium diffusion extracellular to periplasm, no gene assigned.
- potassium [periplasm] <-> potassium [cytosol]. potassium transport via uniport reversible (facilitated diffusion), periplasmatic, no gene assigned.
- H+ [periplasm] + potassium [cytosol] -> H+ [cytosol] + potassium [periplasm]. potassium proton antiporter irreversible, periplasmatic, no gene assigned.
- potassium [extracellular space] <-> potassium [periplasm]. potassium diffusion extracellular to periplasm, no gene assigned.
- H+ [periplasm] + potassium [periplasm] + Zinc [cytosol] <-> H+ [cytosol] + potassium [cytosol] + Zinc [periplasm]. ZN2t4, periplasmatic, no gene assigned.
- Zinc [extracellular space] <-> Zinc [periplasm]. Zinc diffusion extracellular to periplasm, no gene assigned.
- ATP [cytosol] + H2O [cytosol] + Zinc [periplasm] -> ADP [cytosol] + H+ [cytosol] + phosphate [cytosol] + Zinc [cytosol]. zinc transport via ABC system, periplasmatic (EC 3.6.3.5), no gene assigned.
- CD6168 Glucuronide [extracellular space] <-> CD6168 Glucuronide [periplasm]. CD6168 Glucuronide diffusion extracellular to periplasm, no gene assigned.
- CD6168 [extracellular space] <-> CD6168 [periplasm]. CD6168 diffusion extracellular to periplasm, no gene assigned.
- cellobiose [extracellular space] <-> cellobiose [periplasm]. cellobiose diffusion extracellular to periplasm, no gene assigned.
- ATP [cytosol] + cellobiose [periplasm] + H2O [cytosol] -> ADP [cytosol] + cellobiose [cytosol] + H+ [cytosol] + phosphate [cytosol]. Cellobiose transport via ATP transporter, periplasmatic, no gene assigned.
- Chloramphenicol 3-Glucuronide [extracellular space] <-> Chloramphenicol 3-Glucuronide [periplasm]. Chloramphenicol 3-Glucuronide diffusion extracellular to periplasm, no gene assigned.
- Chloramphenicol [extracellular space] <-> Chloramphenicol [periplasm]. Chloramphenicol diffusion extracellular to periplasm, no gene assigned.
- Chloramphenicol [periplasm] <-> Chloramphenicol [cytosol]. Chloramphenicol transport, reversible, hypothetical reaction, periplasmatic, no gene assigned.
- Cholate [extracellular space] <-> Cholate [periplasm]. Cholate diffusion extracellular to periplasm, no gene assigned.
- Citrate [extracellular space] <-> Citrate [periplasm]. Citrate diffusion extracellular to periplasm, no gene assigned.
- ATP [cytosol] + 2 Citrate [periplasm] + Fe3+ [periplasm] + H2O [cytosol] -> ADP [cytosol] + 2 Citrate [cytosol] + Fe3+ [cytosol] + H+ [cytosol] + phosphate [cytosol]. iron (III) dicitrate transport via ABC system, periplasmatic, no gene assigned.
- Carboxycelecoxib Glucuronide [extracellular space] <-> Carboxycelecoxib Glucuronide [periplasm]. Carboxycelecoxib Glucuronide diffusion extracellular to periplasm, no gene assigned.
- Carboxycelecoxib [extracellular space] <-> Carboxycelecoxib [periplasm]. Carboxycelecoxib diffusion extracellular to periplasm, no gene assigned.
- Celecoxib Glucuronide [extracellular space] <-> Celecoxib Glucuronide [periplasm]. Celecoxib Glucuronide diffusion extracellular to periplasm, no gene assigned.
- Celecoxib [extracellular space] <-> Celecoxib [periplasm]. Celecoxib diffusion extracellular to periplasm, no gene assigned.
- Clopidogrel Carboxylic Acid [extracellular space] <-> Clopidogrel Carboxylic Acid [periplasm]. Clopidogrel Carboxylic Acid diffusion extracellular to periplasm, no gene assigned.
- Clopidogrel Acyl-Beta-D-Glucuronide [extracellular space] <-> Clopidogrel Acyl-Beta-D-Glucuronide [periplasm]. Clopidogrel Acyl-Beta-D-Glucuronide diffusion extracellular to periplasm, no gene assigned.
- Chloride [extracellular space] <-> Chloride [periplasm]. Chloride diffusion extracellular to periplasm, no gene assigned.
- Chloride [periplasm] <-> Chloride [cytosol]. Major Facilitator(MFS) TCDB:2.A.1.14.6, periplasmatic, no gene assigned.
- CO2 [extracellular space] <-> CO2 [periplasm]. carbon dioxide diffusion extracellular to periplasm, no gene assigned.
- CO2 [periplasm] <-> CO2 [cytosol]. CO2 Transporter via Diffusion, periplasmatic, no gene assigned.
- Co2+ [extracellular space] <-> Co2+ [periplasm]. Co2+ diffusion extracellular to periplasm, no gene assigned.
- Co2+ [cytosol] <-> Co2+ [periplasm]. cobalt transport in/out via permease (no H+), periplasmatic, no gene assigned.
- chromate [cytosol] + H+ [periplasm] <-> chromate [periplasm] + H+ [cytosol]. chromate transport out via proton antiport, periplasmatic, no gene assigned.
- chromate [extracellular space] <-> chromate [periplasm]. chromate diffusion extracellular to periplasm, no gene assigned.
- cerivastatin-M1 [extracellular space] <-> cerivastatin-M1 [periplasm]. cerivastatin-M1 diffusion extracellular to periplasm, no gene assigned.
- cerivastatin-M23 [extracellular space] <-> cerivastatin-M23 [periplasm]. cerivastatin-M23 diffusion extracellular to periplasm, no gene assigned.
- Cu2+ [extracellular space] <-> Cu2+ [periplasm]. Cu2+ diffusion extracellular to periplasm, no gene assigned.
- ATP [cytosol] + Cu2+ [periplasm] + H2O [cytosol] -> ADP [cytosol] + Cu2+ [cytosol] + H+ [cytosol] + phosphate [cytosol]. Copper transport via ABC system, periplasmatic, no gene assigned.
- ATP [cytosol] + Cu2+ [cytosol] + H2O [cytosol] -> ADP [cytosol] + Cu2+ [periplasm] + H+ [cytosol] + phosphate [cytosol]. Copper export via ATPase, periplasmatic, no gene assigned.
- cerivastatin-M1-glucuronide [extracellular space] <-> cerivastatin-M1-glucuronide [periplasm]. cerivastatin-M1-glucuronide diffusion extracellular to periplasm, no gene assigned.
- cerivastatin-M23-glucuronide [extracellular space] <-> cerivastatin-M23-glucuronide [periplasm]. cerivastatin-M23-glucuronide diffusion extracellular to periplasm, no gene assigned.